EMBL GEMs Spiroplasma cantharicola CC 1: Membrane Metabolism
Organism: Spiroplasma cantharicola CC 1
10 reactions.
The model file names no subsystems; reactions are grouped by the subsystem or pathway that their identifiers have in BiGG, VMH, KEGG or MetaCyc, so a group may be only a fragment of its pathway.

reaction | equation | compartment | EC | gene rule | PMID
FASm220 | 3 H+ + (S)-Methylmalonyl-CoA + 2 NADPH + Arachidic acid => CO2 + CoA + H2O + 2 NADP+ + Methyl behenic acid | cytosol | - | - | -
FASm240 | 3 H+ + (S)-Methylmalonyl-CoA + 2 NADPH + Methyl behenic acid => CO2 + CoA + H2O + 2 NADP+ + Dimethyl lignoceric acid | cytosol | - | - | -
FASm260 | 3 H+ + (S)-Methylmalonyl-CoA + 2 NADPH + Dimethyl lignoceric acid => CO2 + CoA + H2O + 2 NADP+ + Tri-methyl hexacosanoate | cytosol | - | - | -
FASm280 | 3 H+ + (S)-Methylmalonyl-CoA + 2 NADPH + Tri-methyl hexacosanoate => CO2 + CoA + H2O + 2 NADP+ + Tetra-methyl octacosanoate | cytosol | - | - | -
PDIMAS | 2 H+ + 2 Tetra-methyl octacosanoate + Phthiocerol A => 2 H2O + Phthiocerol dimycocerosate A (Mtb) | cytosol | - | - | -
GGLUCT2 | 5 L Glutamyl L alanine => L-Alanine + 5-Oxoproline | cytosol | - | - | -
PREPTHS | 14 H+ + 2 Malonyl-CoA + 2 (S)-Methylmalonyl-CoA + 10 NADPH + Eicosanoyl-ACP (n-C20:0) => 2 CO2 + 4 CoA + 5 H2O + 10 NADP+ + Phthiocerol precursor bound ACP | cytosol | - | - | -
PREPHACPH | H2O + Phthiocerol precursor bound ACP => Acyl carrier protein + H+ + Phthiocerol precursor | cytosol | - | - | -
PHTHDLS | H+ + Phthiocerol precursor => CO2 + Phthiodolone | cytosol | - | - | -
PHTHS | S-Adenosyl-L-methionine + NADPH + Phthiodolone => S-Adenosyl-L-homocysteine + NADP+ + Phthiocerol A | cytosol | - | - | -